Pathway: Tyrosine metabolism - Rhodococcus coprophilus
KEGG pathway rcr00350
Organism: Rhodococcus coprophilus (Prokaryotes > Bacteria > Actinomycetota > Rhodococcus)
Genes are placed on KEGG's reference pathway by orthology. The organism may not use every step.
Class: Metabolism > Amino acid metabolism

[Tyrosine degradation, tyrosine => homogentisate (module M00044, partly present)]
1) L-Tyrosine <=> 3-(4-Hydroxyphenyl)pyruvate. L-Tyrosine + 2-Oxoglutarate <=> 3-(4-Hydroxyphenyl)pyruvate + L-Glutamate (R00734, EC 2.6.1.9). Catalysed by histidinol-phosphate aminotransferase: hisC (NCTC10994_00148), pat (NCTC10994_02430).
2) 3-(4-Hydroxyphenyl)pyruvate => Homogentisate. 3-(4-Hydroxyphenyl)pyruvate + Oxygen <=> Homogentisate + CO2 (R02521, EC 1.13.11.27). Catalysed by 4-hydroxyphenylpyruvate dioxygenase: hpd1 (NCTC10994_02905).
3) Homogentisate => 4-Maleylacetoacetate. Homogentisate + Oxygen <=> 4-Maleylacetoacetate (R02519, EC 1.13.11.5). Catalysed by homogentisate 1,2-dioxygenase: NCTC10994_02055, NCTC10994_02930.
4) 4-Maleylacetoacetate => 4-Fumarylacetoacetate. Reaction R03181. No gene is listed for this step.
5) 4-Fumarylacetoacetate => Acetoacetate + Fumarate. Acetoacetate + Fumarate <=> 4-Fumarylacetoacetate + H2O (R01364, EC 3.7.1.2). Catalysed by fumarylacetoacetase: NCTC10994_02932.

[Further reactions]
  3,4-Dihydroxyphenylacetaldehyde => 3,4-Dihydroxyphenylacetate. 3,4-Dihydroxyphenylacetaldehyde + NAD+ + H2O <=> 3,4-Dihydroxyphenylacetate + NADH + H+ (R03300, EC 1.2.1.39). Catalysed by phenylacetaldehyde dehydrogenase: betB (NCTC10994_02054).
  Tyramine => 4-Hydroxyphenylacetaldehyde. Tyramine + H2O + Oxygen <=> 4-Hydroxyphenylacetaldehyde + Ammonia + Hydrogen peroxide (R02382, EC 1.4.3.4). Catalysed by monoamine oxidase: puo (NCTC10994_00676).
  4-Hydroxyphenylacetaldehyde <=> 4-Hydroxyphenylacetate. 4-Hydroxyphenylacetaldehyde + NAD+ + H2O <=> 4-Hydroxyphenylacetate + NADH + H+ (R02695, EC 1.2.1.39). Catalysed by phenylacetaldehyde dehydrogenase: betB.
  2,5-Dihydroxybenzoate => Maleylpyruvate. 2,5-Dihydroxybenzoate + Oxygen <=> Maleylpyruvate (R02656, EC 1.13.11.4). Catalysed by gentisate 1,2-dioxygenase: NCTC10994_01364.
  Maleylpyruvate <=> 3-Fumarylpyruvate (R03868, EC 5.2.1.4). Catalysed by maleylpyruvate isomerase: NCTC10994_01362.
  3-Fumarylpyruvate => Pyruvate + Fumarate. 3-Fumarylpyruvate + H2O <=> Fumarate + Pyruvate (R01085, EC 3.7.1.5). Catalysed by acylpyruvate hydrolase: NCTC10994_01363.
  4-Hydroxyphenylacetaldehyde => 4-Hydroxyphenylethanol. 4-Hydroxyphenylethanol + NAD+ <=> 4-Hydroxyphenylacetaldehyde + NADH + H+ (R04304, EC 1.1.1.90). Catalysed by aryl-alcohol dehydrogenase: xylB (NCTC10994_02318).
  Succinate semialdehyde => Succinate. Succinate semialdehyde + NAD+ + H2O <=> Succinate + NADH + H+ (R00713, EC 1.2.1.16). Catalysed by succinate-semialdehyde dehydrogenase / glutarate-semialdehyde dehydrogenase: gabD_1 (NCTC10994_01293), gabD_2 (NCTC10994_01705), gabD2 (NCTC10994_02535).
  Succinate semialdehyde => Succinate. Succinate semialdehyde + NADP+ + H2O <=> Succinate + NADPH + H+ (R00714, EC 1.2.1.16, 1.2.1.79). Catalysed by succinate-semialdehyde dehydrogenase / glutarate-semialdehyde dehydrogenase: gabD_1, gabD_2, gabD2.
  Dopamine => 3,4-Dihydroxyphenylacetaldehyde. Dopamine + H2O + Oxygen <=> 3,4-Dihydroxyphenylacetaldehyde + Ammonia + Hydrogen peroxide (R04300, EC 1.4.3.4). Catalysed by monoamine oxidase: puo.
  3-Methoxytyramine => 3-Methoxy-4-hydroxyphenylacetaldehyde. 3-Methoxytyramine + H2O + Oxygen <=> 3-Methoxy-4-hydroxyphenylacetaldehyde + Hydrogen peroxide + Ammonia (R04890, EC 1.4.3.4). Catalysed by monoamine oxidase: puo.
  L-Noradrenaline => 3,4-Dihydroxymandelaldehyde. L-Noradrenaline + H2O + Oxygen <=> 3,4-Dihydroxymandelaldehyde + Ammonia + Hydrogen peroxide (R02532, EC 1.4.3.4). Catalysed by monoamine oxidase: puo.
  L-Normetanephrine => 3-Methoxy-4-hydroxyphenylglycolaldehyde. L-Normetanephrine + H2O + Oxygen <=> 3-Methoxy-4-hydroxyphenylglycolaldehyde + Ammonia + Hydrogen peroxide (R04893, EC 1.4.3.4). Catalysed by monoamine oxidase: puo.
  L-Adrenaline => 3,4-Dihydroxymandelaldehyde. L-Adrenaline + H2O + Oxygen <=> 3,4-Dihydroxymandelaldehyde + Methylamine + Hydrogen peroxide (R02919, EC 1.4.3.4). Catalysed by monoamine oxidase: puo.
  L-Metanephrine => 3-Methoxy-4-hydroxyphenylglycolaldehyde. L-Metanephrine + H2O + Oxygen <=> 3-Methoxy-4-hydroxyphenylglycolaldehyde + Hydrogen peroxide + Methylamine (R04894, EC 1.4.3.4). Catalysed by monoamine oxidase: puo.
  3,4-Dihydroxyphenylethyleneglycol <=> 3,4-Dihydroxymandelaldehyde. 3,4-Dihydroxyphenylethyleneglycol + NAD+ <=> 3,4-Dihydroxymandelaldehyde + NADH + H+ (R04880, EC 1.1.1.1). Catalysed by S-(hydroxymethyl)glutathione dehydrogenase / alcohol dehydrogenase: frmA (NCTC10994_04193); alcohol dehydrogenase, propanol-preferring: adh_3 (NCTC10994_01869), NCTC10994_03182, adhT_2 (NCTC10994_03191).
